Serine biosynthesis in Eleftheria terrae P9846-PB

Genome GCF_030419005.1 (Betaproteobacteria); 4 of 4 orthologous groups present.

- SerA, Phosphoglycerate dehydrogenase (COG0111; EC 1.1.1.95): N7L95_RS03735 (WP_301258480.1, 336 aa), N7L95_RS14140 (WP_301255885.1, 410 aa), N7L95_RS14220 (WP_301255902.1, 314 aa)
- SerC, Phosphoserine aminotransferase (COG1932; EC 2.6.1.52): N7L95_RS07020 (WP_301259109.1, 363 aa)
- SerB, Phosphoserine phosphatase (COG0560; EC 3.1.3.3): N7L95_RS01715 (WP_301258095.1, 234 aa), N7L95_RS07185 (WP_301259141.1, 236 aa)
- GlyA, Glycine/serine hydroxymethyltransferase (COG0112; EC 2.1.2.1): N7L95_RS21885 (WP_301257363.1, 415 aa)
